Folate biosynthesis - Aegicerorhabdus qinzhovensis
KEGG pathway aqn00790
Organism: Aegicerorhabdus qinzhovensis (Prokaryotes > Bacteria > other Gammaproteobacteria > Aegicerorhabdus)
Derived from the reference map by orthology, which does not show that the pathway is active here.
Only part of this genome's gene assignments is listed here.
Class: Metabolism > Metabolism of cofactors and vitamins

[Reactions]
  Dihydrofolate <=> Tetrahydrofolate. Tetrahydrofolate + NAD+ <=> Dihydrofolate + NADH + H+ (R00936, EC 1.5.1.3). Catalysed by dihydrofolate reductase: folA (WDB71_01920).
  Dihydrofolate <=> Tetrahydrofolate. Tetrahydrofolate + NADP+ <=> Dihydrofolate + NADPH + H+ (R00939, EC 1.5.1.3). Catalysed by dihydrofolate reductase: folA.
  GTP => 2,5-Diamino-6-(5-phospho-D-ribosylamino)pyrimidin-4(3H)-one. GTP + 4 H2O <=> Formate + 2,5-Diamino-6-(5-phospho-D-ribosylamino)pyrimidin-4(3H)-one + 2 Orthophosphate (R00425, EC 3.5.4.25). Catalysed by 3,4-dihydroxy 2-butanone 4-phosphate synthase / GTP cyclohydrolase II: ribBA (WDB71_02725).
  7-Carboxy-7-carbaguanine => 7-Cyano-7-carbaguanine. 2 ATP + Ammonia + 7-Carboxy-7-carbaguanine <=> 2 AMP + 2 Diphosphate + 7-Cyano-7-carbaguanine (R09978, EC 6.3.4.20). Catalysed by 7-cyano-7-deazaguanine synthase: queC (WDB71_05670).
  Dihydrofolate <=> Folate. Dihydrofolate + NAD+ <=> Folate + NADH + H+ (R02235, EC 1.5.1.3). Catalysed by dihydrofolate reductase: folA.
  Folate => Tetrahydrofolate. Tetrahydrofolate + 2 NAD+ <=> Folate + 2 NADH + 2 H+ (R00937, EC 1.5.1.3). Catalysed by dihydrofolate reductase: folA.
  Folate => Tetrahydrofolate. Tetrahydrofolate + 2 NADP+ <=> Folate + 2 NADPH + 2 H+ (R00940, EC 1.5.1.3). Catalysed by dihydrofolate reductase: folA.
  Dihydrofolate <=> Folate. Dihydrofolate + NADP+ <=> Folate + NADPH + H+ (R02236, EC 1.5.1.3). Catalysed by dihydrofolate reductase: folA.
  7,8-Dihydrobiopterin => Tetrahydrobiopterin. Tetrahydrobiopterin + NADP+ <=> 7,8-Dihydrobiopterin + NADPH + H+ (R11765, EC 1.5.1.3). Catalysed by dihydrofolate reductase: folA.
  Chorismate => 4-Amino-4-deoxychorismate. Chorismate + L-Glutamine <=> 4-Amino-4-deoxychorismate + L-Glutamate (R01716, EC 2.6.1.85). Catalysed by para-aminobenzoate synthetase component I: pabB (WDB71_09410).

[Modules complete in this genome]
  PreQ1 biosynthesis, GTP => 7-Aminomethyl-7-deazaguanine (M00988)
